# Secondary Metabolites: Histidine Biosynthesis (SMP0456915)

Organism: Acinetobacter johnsonii SH046
Category: Metabolite Pathway / Metabolic
Propagated by homology from SMP0001000

## Summary
Histidine biosynthesis starts with a product of PRPP biosynthesis pathway, phosphoribosyl pyrophosphate which interacts with a hydrogen ion through an ATP phosphoribosyltransferase resulting in an pyrophosphate and a phosphoribosyl-ATP. The phosphoribosyl-ATP interacts with water through a phosphoribosyl-AMP cyclohydrolase / phosphoribosyl-ATP pyrophosphatase resulting in the release of pyrophosphate, hydrogen ion and a phosphoribosyl-AMP. The same enzyme proceeds to interact with phosphoribosyl-AMP and water resulting in a 1-(5'-Phosphoribosyl)-5-amino-4-imidazolecarboxamide. The product is then isomerized by a N-(5'-phospho-L-ribosyl-formimino)-5-amino-1-(5'-phosphoribosyl)-4-imidazolecarboxamide isomerase resulting in a PhosphoribosylformiminoAICAR-phosphate, which reacts with L-glutamine through an imidazole glycerol phosphate synthase resulting in a L-glutamic acid, hydrogen ion, 5-aminoimidazole-4-carboxamide and a D-erythro-imidazole-glycerol-phosphate. D-erythro-imidazole-glycerol-phosphate reacts with a imidazoleglycerol-phosphate dehydratase / histidinol-phosphatase, dehydrating the compound and resulting in a imidazole acetol-phosphate. Next, imidazole acetol-phosphate reacts with L-glutamic acid through a histidinol-phosphate aminotransferase, releasing oxoglutaric acid and L-histidinol-phosphate. The latter compound interacts with water and a imidazoleglycerol-phosphate dehydratase / histidinol-phosphatase resulting in L-histidinol and phosphate. L-histidinol interacts with a NAD-driven histidinol dehydrogenase resulting in a Histidinal. Histidinal in turn reacts with water in a NAD driven histidinal dehydrogenase resulting in L-Histidine. L-Histidine then represses ATP phosphoribosyltransferase, regulation its own biosynthesis.

## Reactions among these elements
1. D-Erythro-imidazole-glycerol-phosphate => Water + Imidazole acetol-phosphate; catalysed by imidazole glycerol-phosphate dehydratase
2. Imidazole acetol-phosphate + L-Glutamic acid => Oxoglutaric acid + L-histidinol-phosphate; catalysed by  histidinol-phosphate aminotransferase 	
3. Phosphoribosyl pyrophosphate + Hydrogen Ion => Pyrophosphate + Phosphoribosyl-ATP; catalysed by ATP phosphoribosyltransferase

## Proteins
ATP phosphoribosyltransferase; Histidine biosynthesis bifunctional protein hisIE; 1-(5-phosphoribosyl)-5-[(5-phosphoribosylamino)methylideneamino] imidazole-4-carboxamide isomerase; Imidazoleglycerol-phosphate dehydratase; Histidinol-phosphate aminotransferase; Histidinol dehydrogenase; Imidazole glycerol phosphate synthase subunit hisH; Imidazole glycerol phosphate synthase subunit hisF

## Genes in the diagram
hisG, hisE, hisA, hisB, hisC, hisD, hisH, hisF

## Compounds and other labels in the diagram
1-(5'-Phosphoribosyl)-5-amino-4-imidazolecarboxamide; 5-Aminoimidazole-4-carboxamide; D-Erythro-imidazole-glycerol-phosphate; Histidinal; Hydrogen Ion; Imidazole acetol-phosphate; L-Glutamic acid; L-Glutamine; L-Histidine; L-Histidinol; L-histidinol-phosphate; NAD; NADH; NAD  H+; Oxoglutaric acid; Phosphate; Phosphoribosyl-AMP; Phosphoribosyl-ATP; PhosphoribosylformiminoAICAR-phosphate; Phosphoribosyl pyrophosphate; Pyrophosphate; Water